MapMan bin: Chromatin organisation > histone chaperone activities > CAF1 histone chaperone complex > CAF1b/FAS2 component
Species: Arabidopsis thaliana
Database: MapMan bin assignment (Mercator4 X4, Ensembl Plants 39)
Identifier: 12.2.1.2
Parent bin: Chromatin organisation > histone chaperone activities > CAF1 histone chaperone complex

Genes assigned to this bin (1):
- FAS2 (Transducin/WD40 repeat-like superfamily protein)
